MapMan bin: RNA processing > RNA modification > mRNA methylation > adenosine N6-methylation > adenosine N6-methyltransferase complex > regulatory component VIR
Species: Arabidopsis thaliana
Database: MapMan bin assignment (PLAZA 5.0)
Identifier: 16.5.8.1.1.4
Parent bin: RNA processing > RNA modification > mRNA methylation > adenosine N6-methylation > adenosine N6-methyltransferase complex

Genes assigned to this bin (1):
- EMB2016 (embryo defective 2016)
